KBase model GCF_000009705.1: genome-scale metabolic model of Nostoc sp. PCC 7120 = FACHB-418

The model has 1066 reactions, 1011 metabolites and 811 genes. Metabolites by compartment: cytosol 950, extracellular space 61.
The model file names no subsystems; reactions are grouped by the subsystem or pathway that their identifiers have in BiGG, VMH, KEGG or MetaCyc, so a group may be only a fragment of its pathway.

Subsystems (reactions, genes):
- Reactions with no subsystem: 210, 203
- Glycerophospholipid metabolism: 85, 10
- Exchange and demand reactions: 63, 0
- Porphyrin and chlorophyll metabolism: 45, 50
- Transport: 45, 62
- Purine metabolism: 39, 51
- Pyrimidine metabolism: 35, 28
- Fatty acid biosynthesis: 30, 18
- Arginine and proline metabolism: 21, 20
- Phenylalanine, tyrosine and tryptophan biosynthesis: 20, 29
- Glycolysis / Gluconeogenesis: 18, 25
- Glycine, serine and threonine metabolism: 18, 25
- Lipopolysaccharide biosynthesis: 18, 5
- Folate biosynthesis: 16, 19
- Ubiquinone and other terpenoid-quinone biosynthesis: 16, 14
- Pentose phosphate pathway: 16, 18
- Oxidative Phosphorylation: 15, 24
- Alanine, aspartate and glutamate metabolism: 15, 16
- Amino sugar and nucleotide sugar metabolism: 14, 16
- Terpenoid backbone biosynthesis: 13, 10
- Cysteine and methionine metabolism: 12, 18
- Glyoxylate and dicarboxylate metabolism: 12, 12
- Pantothenate and CoA biosynthesis: 11, 8
- Histidine metabolism: 11, 14
- Transport, Inner Membrane: 11, 20
- Starch and sucrose metabolism: 10, 11
- Nicotinate and nicotinamide metabolism: 10, 13
- Valine, leucine and isoleucine biosynthesis: 10, 8
- Lipopolysaccharide Biosynthesis / Recycling: 10, 0
- Riboflavin metabolism: 9, 6
- Inorganic Ion Transport and Metabolism: 9, 31
- Pyruvate metabolism: 9, 12
- Vitamin B6 metabolism: 8, 11
- Citrate cycle (TCA cycle): 8, 7
- Lysine biosynthesis: 8, 7
- Peptidoglycan biosynthesis: 7, 4
- Valine, leucine and isoleucine degradation: 7, 3
- Fructose and mannose metabolism: 6, 7
- Streptomycin biosynthesis: 6, 8
- Thiamine metabolism: 6, 5
- One carbon pool by folate: 6, 3
- Nitrogen metabolism: 6, 10
- Carbon fixation in photosynthetic organisms: 6, 11
- Cofactor and Prosthetic Group Biosynthesis: 5, 10
- Fatty acid elongation: 5, 1
- Glutathione metabolism: 4, 7
- Glycerolipid metabolism: 4, 5
- beta-Alanine metabolism: 4, 5
- Alternate Carbon Metabolism: 4, 4
- Lysine degradation: 3, 2
- Carotenoid biosynthesis: 3, 1
- Methane metabolism: 3, 6
- Phenylalanine metabolism: 3, 4
- Inositol phosphate metabolism: 3, 2
- Sulfur metabolism: 3, 1
- D-Glutamine and D-glutamate metabolism: 3, 3
- Aminobenzoate degradation: 2, 6
- Galactose metabolism: 2, 5
- superpathway of chorismate metabolism: 2, 2
- Citric Acid Cycle: 2, 2
- Lipid A-core biosynthesis (E. coli K-12): 2, 1
- adenosylcobalamin biosynthesis II (aerobic): 2, 2
- D-Alanine metabolism: 2, 1
- Transport, extracellular: 2, 1
- aerobic respiration I (cytochrome c): 2, 9
- long-chain fatty acid activation: 2, 5
- Biotin metabolism: 2, 2
- Biosynthesis of siderophore group nonribosomal peptides: 1, 1
- (aminomethyl)phosphonate degradation: 1, 1
- Cysteine Metabolism: 1, 4
- Taurine and hypotaurine metabolism: 1, 1
- Transport, Vacuolar: 1, 0
- Purine and Pyrimidine Biosynthesis: 1, 1
- Cyanoamino acid metabolism: 1, 1
- Butirosin and neomycin biosynthesis: 1, 1
- Teichoic acid biosynthesis: 1, 1
- superpathway of phospholipid biosynthesis I (bacteria): 1, 2
- Peptidoglycan Metabolism: 1, 1
- Pentose and glucuronate interconversions: 1, 1
- Lipoic acid metabolism: 1, 1
- superoxide radicals degradation: 1, 2
- Tyrosine metabolism: 1, 1
- Oxidoreduction of electron transfer metabolites: 1, 6
- rubber biosynthesis: 1, 2
- Alanine and Aspartate Metabolism: 1, 1
- heterolactic fermentation: 1, 1
- ATP biosynthesis: 1, 6
- Butanoate metabolism: 1, 5
- superpathway of methylglyoxal degradation: 1, 1
- ophiobolin F biosynthesis: 1, 1
- enterobacterial common antigen biosynthesis: 1, 2
- Quinone Biosynthesis: 1, 1
- Carbon fixation pathways in prokaryotes: 1, 2
- Propanoate metabolism: 1, 1
- Channel-type facilitator: 1, 3
- Styrene degradation: 1, 1
- Nucleotide Metabolism: 1, 2
- arsenic detoxification (mammals): 1, 1
- superpathway of histidine, purine, and pyrimidine biosynthesis: 1, 1
- Fatty Acid Degradation: 1, 1
- Transport, Outer Membrane Porin: 1, 3
- Tryptophan metabolism: 1, 1
- sedoheptulose bisphosphate bypass: 1, 2
- superpathway of purine nucleotides de novo biosynthesis II: 1, 1
- pentose phosphate pathway (oxidative branch) I: 1, 1
- Fatty acid activation: 1, 5
- L-isoleucine degradation I: 1, 0
- superpathway of (Kdo)2-lipid A biosynthesis: 1, 0
- L-lysine biosynthesis I: 1, 0
- Toluene degradation: 1, 0
- Lipids: 1, 0
- L-leucine degradation I: 1, 0
- Valine, leucine, and isoleucine metabolism: 1, 0
- Fatty acid synthesis: 1, 0

Biomass reaction GramNegativeBiomass auto biomass: 35.5403 H2O + 40.1102 ATP + 0.00309647 NAD + 0.00309647 NADP + 0.00309647 CoA + 0.00309647 FAD + 0.00309647 Pyridoxal phosphate + 0.00309647 S-Adenosyl-L-methionine + 0.219088 L-Glutamate + 0.00309647 Heme + 0.00309647 Mn2+ + 0.50987 Glycine + 0.00309647 Zn2+ + 0.427934 L-Alanine + 0.135407 GTP + 0.285438 L-Lysine + 0.200831 L-Aspartate + 0.00309647 GSH + 0.00309647 Sulfate + 0.246697 L-Arginine + 0.0841036 CTP + 0.219088 L-Glutamine + 0.179456 L-Serine + 0.00309647 TPP + 0.00309647 Cu2+ + 0.127801 L-Methionine + 0.0908319 UTP + 0.00309647 Ca2+ + 0.0472019 L-Tryptophan + 0.154519 L-Phenylalanine + 0.120677 L-Tyrosine + 0.0761465 L-Cysteine + 0.00309647 Tetrahydrofolate + 0.00309647 Cl- + 0.375389 L-Leucine + 0.01881 dATP + 0.00309647 Putrescine + 0.0792636 L-Histidine + 0.184355 L-Proline + 0.200831 L-Asparagine + 0.00309647 Co2+ + 0.352233 L-Valine + 0.211073 L-Threonine + 0.00309647 Calomide + 0.00309647 10-Formyltetrahydrofolate + 0.00309647 K+ + 0.00309647 Riboflavin + 0.0132343 dGTP + 0.00309647 Mg + 0.00309647 Spermidine + 0.241799 L-Isoleucine + 0.00309647 5-Methyltetrahydrofolate + 0.0132343 dCTP + 0.01881 TTP + 0.00309647 Siroheme + 0.0250106 Bactoprenyl diphosphate + 0.00309647 Fe2+ + 0.00309647 fe3 + 0.00309647 ACP + 0.00309647 2-Demethylmenaquinone 8 + 0.0250106 core oligosaccharide lipid A + 0.00309647 Menaquinone 8 + 0.010648 phosphatidylethanolamine dioctadecanoyl + 0.010648 Phosphatidylglycerol dioctadecanoyl + 0.00309647 Ubiquinone-8 + 0.0250106 Peptidoglycan polymer (n subunits) + 0.010648 Diisoheptadecanoylphosphatidylethanolamine + 0.010648 Dianteisoheptadecanoylphosphatidylethanolamine + 0.010648 Diisoheptadecanoylphosphatidylglycerol + 0.010648 Dianteisoheptadecanoylphosphatidylglycerol + 0.010648 Stearoylcardiolipin (B. subtilis) + 0.010648 Isoheptadecanoylcardiolipin (B. subtilis) + 0.010648 Anteisoheptadecanoylcardiolipin (B. subtilis) + Protein biosynthesis + DNA replication + RNA transcription => 40 ADP + 39.9969 Phosphate + 0.484607 PPi + 40 H+ + 0.00309647 Dimethylbenzimidazole + 0.00309647 Cobinamide + Biomass + 0.00309647 apo-ACP + 0.0250106 Peptidoglycan polymer (n-1 subunits)